Organism: Rattus norvegicus (translated from human by orthology)

Regulation collected from pathway and interaction resources:
- Ripk3 acts on [this gene product] [PhosphoPoint, SPIKE; PMID 14743216, 17145710]
- Acvr1 (Activin receptor type-1) acts on [this gene product] [HPRD, PhosphoPoint; PMID 15761153]
- Tgfbr1 acts on [this gene product] [HPRD, PhosphoPoint; PMID 15761153]
- A0A0G2JSI8 regulates transcription of [this gene product] [HTRIdb; PMID 20610535]
- A6HQV2 represses transcription of [this gene product] [TFactS; PMID 19095649]
- Binding partners, no direction known: A0A8I6A0W5 [HINT, IntAct; PMID 16024656, 20178742, 26496610, 30135578, 32541898, 33961781, 34526721, 35709268]; Ezh2 [HPRD, SPIKE; PMID 16169070]

Target: Skic8
Identifier: A0A0G2K648